Clusters of the STRING functional association network
Organism: Faucicola osloensis

Citrate cycle (TCA cycle), and Propanoate metabolism: prpF, AME00524.1, aceE, aceF, acnB, prpB, AME00767.1, acnD, ackA, AME00989.1, mdh, sucD, sucC, lpdA, AME01300.1, AME01301.1, sdhB, AME01303.1, sdhD, sdhC, gltA, AME01620.1, fumC, acs, glcB, AME01877.1, AME01941.1, AME01942.1, AME02013.1, gabD
Citrate cycle (TCA cycle): AME00524.1, aceE, aceF, acnB, mdh, sucD, sucC, lpdA, AME01300.1, AME01301.1, sdhB, AME01303.1, sdhD, sdhC, gltA, fumC, AME02013.1, gabD
Citrate cycle (TCA cycle): AME00524.1, acnB, mdh, sucD, sucC, sdhB, AME01303.1, sdhD, sdhC, gltA, fumC, AME02013.1, gabD
Succinate dehydrogenase activity, and CoA-ligase: sucD, sucC, sdhB, AME01303.1, sdhD, sdhC
